Organism: Actinomyces graevenitzii C83. Proteins placed by automatic annotation (unreviewed entries).

Sub-pathway: 1-deoxy-D-xylulose 5-phosphate from D-glyceraldehyde 3-phosphate and pyruvate
Step 1 of 1: 1-deoxy-D-xylulose-5-phosphate synthase (EC 2.2.1.7). Genes: dxs (HMPREF0045_00379, G9PDA0)
  D-glyceraldehyde 3-phosphate + pyruvate + H(+) = 1-deoxy-D-xylulose 5-phosphate + CO2 [RHEA:12605]

Pathway: 1-deoxy-D-xylulose 5-phosphate biosynthesis (metabolic intermediate biosynthesis) in Actinomyces graevenitzii C83.
